Protein homeostasis > proteolysis > serine-type peptidase activities > chloroplast Clp-type protease complex > plant-specific stabilizing component ClpT
Tripterygium wilfordii, MapMan bin assignment (PLAZA 5.0)

Identifier: 19.4.2.9.3
Parent bin: Protein homeostasis > proteolysis > serine-type peptidase activities > chloroplast Clp-type protease complex

Genes assigned to this bin (2):
- TWI14G0828
- TWI15G1185
